Solute transport > carrier-mediated transport > OPT family > iron chelator transporter (YSL)
Zea mays, MapMan bin assignment (MapMan store resource 537)

Identifier: 24.2.10.1
Parent bin: Solute transport > carrier-mediated transport > OPT family

Genes assigned to this bin (21):
LOC100192483, LOC100272237, LOC100273385, LOC100279387, LOC100280197, LOC100382320, LOC100505456, LOC100526748, LOC103627453, LOC103627488, LOC103635020, LOC103635576, LOC103635578, LOC103636532, LOC103641860, LOC103642192, LOC103646191, LOC103646192, LOC103648414, LOC103654977, LOC541800
